MapMan bin: RNA biosynthesis > DNA-dependent RNA polymerase (Pol) complexes > Pol I-V shared regulatory components > subunit 8
Species: Arabidopsis thaliana
Database: MapMan bin assignment (PLAZA 5.0)
Identifier: 15.1.6.6
Parent bin: RNA biosynthesis > DNA-dependent RNA polymerase (Pol) complexes > Pol I-V shared regulatory components

Genes assigned to this bin (2):
- NRPB8A (RNA polymerase Rpb8)
- NRPB8B (RNA polymerase Rpb8)
